L-proline biosynthesis in Aquimarina algiphila

Class: Amino-acid biosynthesis. Proteins placed by automatic annotation (unreviewed entries).

Sub-pathway: L-glutamate 5-semialdehyde from L-glutamate
Step 1 of 2: glutamate 5-kinase (EC 2.7.2.11). Genes: proB (FOF46_08070, A0A554VN02)
  L-glutamate + ATP = L-glutamyl 5-phosphate + ADP [RHEA:14877]
Step 2 of 2: glutamate-5-semialdehyde dehydrogenase (EC 1.2.1.41). Genes: proA (FOF46_08065, A0A554VMY1)
  L-glutamate 5-semialdehyde + phosphate + NADP(+) = L-glutamyl 5-phosphate + NADPH + H(+) [RHEA:19541]

Sub-pathway: L-proline from L-glutamate 5-semialdehyde
Step 1 of 1: pyrroline-5-carboxylate reductase (EC 1.5.1.2). Genes: proC (FOF46_08055, A0A554VMW9)
  L-proline + NADP(+) = (S)-1-pyrroline-5-carboxylate + NADPH + 2 H(+) [RHEA:14109]
  L-proline + NAD(+) = (S)-1-pyrroline-5-carboxylate + NADH + 2 H(+) [RHEA:14105]

Not placed at a step:
Other members. Genes: rocD (FOF46_12295, A0A554VKI6)
